Organism: Actinomyces gaoshouyii. Proteins placed by automatic annotation (unreviewed entries).

Sub-pathway: menaquinol from 1,4-dihydroxy-2-naphthoate
Step 1 of 2: 1,4-dihydroxy-2-naphthoate polyprenyltransferase (EC 2.5.1.74). Genes: menA (GCM10011612_04750, A0A8H9HBC5)
  an all-trans-polyprenyl diphosphate + 1,4-dihydroxy-2-naphthoate + H(+) = a 2-demethylmenaquinol + CO2 + diphosphate [RHEA:26478]
Step 2 of 2: demethylmenaquinone methyltransferase (EC 2.1.1.163). Genes: menG (GCM10011612_04870, A0A8H9HC36)
  a 2-demethylmenaquinol + S-adenosyl-L-methionine = a menaquinol + S-adenosyl-L-homocysteine + H(+) [RHEA:42640]

Not placed at a step:
Member: o-succinylbenzoate synthase (EC 4.2.1.113). Genes: menC (GCM10011612_04830, A0A8H9H8L7)
  (1R,6R)-6-hydroxy-2-succinyl-cyclohexa-2,4-diene-1-carboxylate = 2-succinylbenzoate + H2O [RHEA:10196]
Member: 2-succinyl-5-enolpyruvyl-6-hydroxy-3-cyclohexene-1-carboxylic-acid synthase (EC 2.2.1.9). Genes: menD (GCM10011612_04840, A0A8H9HCR0)
  isochorismate + 2-oxoglutarate + H(+) = 5-enolpyruvoyl-6-hydroxy-2-succinyl-cyclohex-3-ene-1-carboxylate + CO2 [RHEA:25593]
Member: 1,4-dihydroxy-2-naphthoyl-CoA synthase (EC 4.1.3.36). Genes: menB (GCM10011612_04810, A0A8H9LKW1)
  2-succinylbenzoyl-CoA + H(+) = 1,4-dihydroxy-2-naphthoyl-CoA + H2O [RHEA:26562]

Pathway: menaquinone biosynthesis (quinol/quinone metabolism) in Actinomyces gaoshouyii.
